Fatty acid activation in Corynebacterium frankenforstense DSM 45800 ST18
Subsystem of EMBL GEMs Corynebacterium frankenforstense DSM 45800 ST18, a genome-scale metabolic model of Corynebacterium frankenforstense DSM 45800 ST18. It holds 3 reactions and 3 genes.
The model file names no subsystems; reactions are grouped by the subsystem or pathway that their identifiers have in BiGG, VMH, KEGG or MetaCyc, so a group may be only a fragment of its pathway.

1. Fatty acid  CoA ligase  hexadecanoate, EC 6.2.1.3
   ATP + CoA + Hexadecanoate (n-C16:0) -> AMP + Palmitoyl-CoA (n-C16:0CoA) + Diphosphate  (cytosol)
   Genes: WP_075663143.1 or WP_083666862.1 or WP_083666921.1

2. Fatty acid  CoA ligase  hexadecenoate
   ATP + CoA + Hexadecenoate (n-C16:1) -> AMP + Hexadecenoyl-CoA (n-C16:1CoA) + Diphosphate  (cytosol)
   Genes: WP_075663143.1 or WP_083666862.1

3. Fatty acid  CoA ligase  octadecenoate
   ATP + CoA + Octadecenoate (n-C18:1) -> AMP + Octadecenoyl-CoA (n-C18:1CoA) + Diphosphate  (cytosol)
   Genes: WP_075663143.1 or WP_083666862.1

Genes: WP_075663143.1, WP_083666862.1, WP_083666921.1